Organism: Campylobacter devanensis. Proteins placed by automatic annotation (unreviewed entries).

Other members. Genes: pfs (CIGN_1333, A0A1X9STX6)

Pathway: L-methionine biosynthesis via salvage pathway (amino-acid biosynthesis) in Campylobacter devanensis.
